MapMan bin: RNA biosynthesis > RNA polymerase II-dependent transcription > transcription co-activation > MEDIATOR complex > tail module > component *(MED23)
Species: Solanum tuberosum
Database: MapMan bin assignment (Mercator4 v7, UniTato)
Identifier: 14.3.4.5.3.7
Parent bin: RNA biosynthesis > RNA polymerase II-dependent transcription > transcription co-activation > MEDIATOR complex > tail module

Genes assigned to this bin (3):
- Soltu.DM.10G019780
- Soltu.DM.10G019790
- Soltu.DM.10G019800
